Histidine biosynthesis in Flavobacterium johnsoniae UW101 ATCC 17061

Genome GCF_000016645.1 (Bacteroidota); 10 of 11 orthologous groups present.

- PrsA, Phosphoribosylpyrophosphate synthetase (COG0462; EC 2.7.6.1): FJOH_RS03950 (WP_012022844.1, 275 aa), FJOH_RS05860 (WP_012023211.1, 313 aa)
  D-ribose 5-phosphate + ATP = 5-phospho-alpha-D-ribose 1-diphosphate + AMP + H(+)
- HisG, ATP phosphoribosyltransferase (COG0040; EC 2.4.2.17): FJOH_RS14935 (WP_012024937.1, 285 aa)
  1-(5-phospho-beta-D-ribosyl)-ATP + diphosphate = 5-phospho-alpha-D-ribose 1-diphosphate + ATP
- HisI2, Phosphoribosyl-ATP pyrophosphohydrolase (COG0140; EC 3.6.1.31): FJOH_RS14900 (WP_012024930.1, 198 aa)
  1-(5-phospho-beta-D-ribosyl)-ATP + H2O = 1-(5-phospho-beta-D-ribosyl)-5'-AMP + diphosphate + H(+)
- HisI1, Phosphoribosyl-AMP cyclohydrolase (COG0139; EC 3.5.4.19): FJOH_RS14900 (WP_012024930.1, 198 aa)
  1-(5-phospho-beta-D-ribosyl)-5'-AMP + H2O = 1-(5-phospho-beta-D-ribosyl)-5-[(5-phospho-beta-D-ribosylamino)methylideneamino]imidazole-4-carboxamide
- HisA, Phosphoribosylformimino-5-aminoimidazole carboxamide ribonucleotide (ProFAR) isomerase (COG0106; EC 5.3.1.16): FJOH_RS14910 (WP_012024932.1, 240 aa)
  1-(5-phospho-beta-D-ribosyl)-5-[(5-phospho-beta-D-ribosylamino)methylideneamino]imidazole-4-carboxamide = 5-[(5-phospho-1-deoxy-D-ribulos-1-ylimino)methylamino]-1-(5-phospho-beta-D-ribosyl)imidazole-4-carboxamide
- HisF, Imidazole glycerol-phosphate, synthase subunit (COG0107; EC 4.3.2.10): FJOH_RS14905 (WP_012024931.1, 251 aa)
  5-[(5-phospho-1-deoxy-D-ribulos-1-ylimino)methylamino]-1-(5-phospho-beta-D-ribosyl)imidazole-4-carboxamide + L-glutamine = D-erythro-1-(imidazol-4-yl)glycerol 3-phosphate + 5-amino-1-(5-phospho-beta-D-ribosyl)imidazole-4-carboxamide + L-glutamate + H(+)
- HisH, Imidazole glycerol-phosphate synthase, glutamine amidotransferase subunit (COG0118; EC 4.3.2.10): FJOH_RS14915 (WP_012024933.1, 193 aa)
  5-[(5-phospho-1-deoxy-D-ribulos-1-ylimino)methylamino]-1-(5-phospho-beta-D-ribosyl)imidazole-4-carboxamide + L-glutamine = D-erythro-1-(imidazol-4-yl)glycerol 3-phosphate + 5-amino-1-(5-phospho-beta-D-ribosyl)imidazole-4-carboxamide + L-glutamate + H(+)
- HisB2, Imidazole glycerol-phosphate dehydratase (COG0131; EC 4.2.1.19): FJOH_RS14920 (WP_012024934.1, 378 aa)
  D-erythro-1-(imidazol-4-yl)glycerol 3-phosphate = 3-(imidazol-4-yl)-2-oxopropyl phosphate + H2O
- HisB1/GmhB, Histidinol phosphatase, HAD superfamily (COG0241; EC 3.1.3.15): FJOH_RS14920 (WP_012024934.1, 378 aa)
  L-histidinol phosphate + H2O = L-histidinol + phosphate
- HisD, Histidinol dehydrogenase (COG0141; EC 1.1.1.23): FJOH_RS14930 (WP_012024936.1, 427 aa)
  L-histidinol + 2 NAD(+) + H2O = L-histidine + 2 NADH + 3 H(+)
Not found in this genome: HIS2 (COG1387)
